Organism: Capillimicrobium parvum 0166 1, genome GCF_021172045.1 (Actinomycetota); 11 of 15 orthologous groups of one pathway present.

- AccB, Biotin carboxyl carrier protein (COG0511): DSM104329_RS03855 (WP_259314073.1, 166 aa), DSM104329_RS11740 (WP_259315628.1, 83 aa), DSM104329_RS16945 (WP_259311030.1, 174 aa), DSM104329_RS22990 (WP_259312191.1, 70 aa)
- FabD, Malonyl CoA-acyl carrier protein transacylase (COG0331; EC 2.3.1.39): DSM104329_RS16445 (WP_259310932.1, 252 aa)
  holo-[ACP] + malonyl-CoA = malonyl-[ACP] + CoA
- FabH, 3-oxoacyl-[acyl-carrier-protein] synthase III (COG0332; EC 2.3.1.41;EC 2.3.1.180): DSM104329_RS16440 (WP_259310931.1, 344 aa)
  a fatty acyl-[ACP] + malonyl-[ACP] + H(+) = a 3-oxoacyl-[ACP] + holo-[ACP] + CO2; malonyl-[ACP] + acetyl-CoA + H(+) = 3-oxobutanoyl-[ACP] + CO2 + CoA
- FabG, 3-oxoacyl-[acyl-carrier-protein] reductase (COG1028; EC 1.1.1.100): DSM104329_RS00110 (WP_259313354.1, 247 aa), DSM104329_RS00135 (WP_259313359.1, 237 aa), DSM104329_RS00145 (WP_259313361.1, 260 aa), DSM104329_RS00910 (WP_259313510.1, 246 aa), DSM104329_RS00930 (WP_259313514.1, 280 aa), DSM104329_RS01390 (WP_259313601.1, 267 aa), DSM104329_RS01685 (WP_259313660.1, 253 aa), DSM104329_RS01925 (WP_259313706.1, 250 aa), DSM104329_RS03365 (WP_259313983.1, 255 aa), DSM104329_RS03600 (WP_259314028.1, 275 aa), DSM104329_RS03725 (WP_259314050.1, 268 aa), DSM104329_RS03735 (WP_259314052.1, 256 aa), DSM104329_RS03740 (WP_259314053.1, 275 aa), DSM104329_RS03815 (WP_259314067.1, 276 aa), DSM104329_RS03820 (WP_259314068.1, 254 aa), DSM104329_RS04070 (WP_259314116.1, 261 aa), DSM104329_RS05100 (WP_259314314.1, 251 aa), DSM104329_RS05930 (WP_259314474.1, 252 aa), DSM104329_RS05995 (WP_259314487.1, 278 aa), DSM104329_RS06000 (WP_259314488.1, 248 aa), DSM104329_RS06045 (WP_259314497.1, 254 aa), DSM104329_RS06060 (WP_259314500.1, 291 aa), DSM104329_RS06075 (WP_259314503.1, 255 aa), DSM104329_RS06625 (WP_259314612.1, 247 aa), DSM104329_RS06710 (WP_259314628.1, 255 aa), DSM104329_RS08300 (WP_259314962.1, 318 aa), DSM104329_RS08320 (WP_259314966.1, 274 aa), DSM104329_RS08325 (WP_259314967.1, 246 aa), DSM104329_RS08610 (WP_259315024.1, 264 aa), DSM104329_RS08830 (WP_259315064.1, 249 aa), DSM104329_RS09450 (WP_259315184.1, 276 aa), DSM104329_RS09700 (WP_259315230.1, 247 aa), DSM104329_RS10275 (WP_259315340.1, 272 aa), DSM104329_RS11425 (WP_259315566.1, 251 aa), DSM104329_RS11440 (WP_259315569.1, 262 aa), DSM104329_RS11515 (WP_259315583.1, 271 aa), DSM104329_RS11855 (WP_259315651.1, 246 aa), DSM104329_RS11940 (WP_259315668.1, 255 aa), DSM104329_RS11975 (WP_259315675.1, 234 aa), DSM104329_RS11980 (WP_259315676.1, 263 aa), DSM104329_RS12165 (WP_259315713.1, 268 aa), DSM104329_RS12620 (WP_259315795.1, 265 aa), DSM104329_RS14200 (WP_259316098.1, 2479 aa), DSM104329_RS14845 (WP_259310621.1, 260 aa), DSM104329_RS14940 (WP_259310640.1, 254 aa), DSM104329_RS16435 (WP_259310930.1, 227 aa), DSM104329_RS16630 (WP_259316227.1, 302 aa), DSM104329_RS16690 (WP_259310979.1, 279 aa), DSM104329_RS16725 (WP_259310986.1, 230 aa), DSM104329_RS16765 (WP_259310994.1, 264 aa), DSM104329_RS16815 (WP_259311004.1, 264 aa), DSM104329_RS16880 (WP_259311017.1, 252 aa), DSM104329_RS17405 (WP_259311118.1, 338 aa), DSM104329_RS17510 (WP_259311138.1, 244 aa), DSM104329_RS18015 (WP_259311235.1, 285 aa), DSM104329_RS18305 (WP_259311286.1, 265 aa), DSM104329_RS18580 (WP_259311341.1, 252 aa), DSM104329_RS18615 (WP_259311348.1, 260 aa), DSM104329_RS20150 (WP_259311643.1, 253 aa), DSM104329_RS22930 (WP_259312179.1, 275 aa), DSM104329_RS22965 (WP_259312186.1, 184 aa), DSM104329_RS24130 (WP_259316256.1, 277 aa), DSM104329_RS24335 (WP_259312447.1, 271 aa), DSM104329_RS25055 (WP_259312590.1, 253 aa), DSM104329_RS25645 (WP_259312706.1, 234 aa), DSM104329_RS27125 (WP_259312994.1, 261 aa), DSM104329_RS27130 (WP_259312995.1, 254 aa), DSM104329_RS27140 (WP_259312997.1, 279 aa), DSM104329_RS27245 (WP_259313018.1, 289 aa), DSM104329_RS27385 (WP_259313045.1, 230 aa), DSM104329_RS27575 (WP_259313082.1, 258 aa), DSM104329_RS27815 (WP_259313130.1, 263 aa), DSM104329_RS27830 (WP_259313133.1, 245 aa), DSM104329_RS27945 (WP_259313156.1, 258 aa), DSM104329_RS27960 (WP_259313159.1, 254 aa), DSM104329_RS27970 (WP_259313161.1, 244 aa)
  a (3R)-hydroxyacyl-[ACP] + NADP(+) = a 3-oxoacyl-[ACP] + NADPH + H(+)
- FabI, Enoyl-[acyl-carrier-protein] reductase (COG0623; EC 1.3.1.9): DSM104329_RS05620 (WP_259314414.1, 244 aa), DSM104329_RS16405 (WP_259310924.1, 262 aa)
  a 2,3-saturated acyl-[ACP] + NAD(+) = a (2E)-enoyl-[ACP] + NADH + H(+)
- FabB, 3-oxoacyl-[acyl-carrier-protein] synthase (COG0304; EC 2.3.1.41): DSM104329_RS16425 (WP_259310928.1, 392 aa), DSM104329_RS22470 (WP_259312090.1, 417 aa)
  a fatty acyl-[ACP] + malonyl-[ACP] + H(+) = a 3-oxoacyl-[ACP] + holo-[ACP] + CO2
- PaaJ, Acetyl-CoA acetyltransferase (COG0183; EC 2.3.1.9): DSM104329_RS01115 (WP_259313551.1, 396 aa), DSM104329_RS04190 (WP_259314139.1, 391 aa), DSM104329_RS05635 (WP_259314417.1, 378 aa), DSM104329_RS06050 (WP_259314498.1, 388 aa), DSM104329_RS06425 (WP_259314573.1, 417 aa), DSM104329_RS07065 (WP_259314696.1, 391 aa), DSM104329_RS09820 (WP_259315254.1, 377 aa), DSM104329_RS11420 (WP_259315565.1, 388 aa), DSM104329_RS12095 (WP_259315699.1, 397 aa), DSM104329_RS12730 (WP_259315816.1, 395 aa), DSM104329_RS14100 (WP_259316079.1, 405 aa), DSM104329_RS16890 (WP_259311019.1, 356 aa)
  2 acetyl-CoA = acetoacetyl-CoA + CoA
- FadB, 3-hydroxyacyl-CoA dehydrogenase (COG1250; EC 1.1.1.35): DSM104329_RS01290 (WP_259313584.1, 519 aa), DSM104329_RS14105 (WP_259316080.1, 733 aa), DSM104329_RS17075 (WP_259311056.1, 285 aa), DSM104329_RS20345 (WP_259311679.1, 507 aa), DSM104329_RS21575 (WP_259316243.1, 261 aa), DSM104329_RS21965 (WP_259311994.1, 666 aa)
  a (3S)-3-hydroxyacyl-CoA + NAD(+) = a 3-oxoacyl-CoA + NADH + H(+)
- CaiD, Enoyl-CoA hydratase/carnithine racemase (COG1024; EC 4.2.1.17;EC 4.2.1.149): DSM104329_RS01220 (WP_259313570.1, 275 aa), DSM104329_RS02270 (WP_259313772.1, 254 aa), DSM104329_RS05950 (WP_259314478.1, 260 aa), DSM104329_RS05955 (WP_259314479.1, 282 aa), DSM104329_RS06110 (WP_259314510.1, 254 aa), DSM104329_RS06155 (WP_259314519.1, 268 aa), DSM104329_RS06235 (WP_259314535.1, 271 aa), DSM104329_RS07775 (WP_259314828.1, 241 aa), DSM104329_RS09030 (WP_259315103.1, 276 aa), DSM104329_RS09330 (WP_259315163.1, 259 aa), DSM104329_RS09400 (WP_259315175.1, 302 aa), DSM104329_RS09675 (WP_259315225.1, 272 aa), DSM104329_RS09735 (WP_259315237.1, 258 aa), DSM104329_RS09750 (WP_259315240.1, 256 aa), DSM104329_RS13045 (WP_259315876.1, 255 aa), DSM104329_RS13795 (WP_259316021.1, 259 aa), DSM104329_RS14105 (WP_259316080.1, 733 aa), DSM104329_RS15645 (WP_259310777.1, 305 aa), DSM104329_RS20530 (WP_259311716.1, 258 aa), DSM104329_RS21965 (WP_259311994.1, 666 aa), DSM104329_RS22870 (WP_259312167.1, 258 aa), DSM104329_RS22995 (WP_259312192.1, 268 aa), DSM104329_RS23285 (WP_259312249.1, 258 aa)
  (1) a 4-saturated-(3S)-3-hydroxyacyl-CoA = a (3E)-enoyl-CoA + H2O. (2) a (3S)-3-hydroxyacyl-CoA = a (2E)-enoyl-CoA + H2O; (R)-carnitinyl-CoA = crotonobetainyl-CoA + H2O
- CaiA, Acyl-CoA dehydrogenase (COG1960; EC 1.3.99.-): DSM104329_RS00820 (WP_259313492.1, 331 aa), DSM104329_RS01210 (WP_259313568.1, 399 aa), DSM104329_RS01435 (WP_259313610.1, 356 aa), DSM104329_RS01440 (WP_259313611.1, 454 aa), DSM104329_RS02070 (WP_259313733.1, 377 aa), DSM104329_RS02100 (WP_259313739.1, 415 aa), DSM104329_RS04715 (WP_259314239.1, 565 aa), DSM104329_RS06025 (WP_259314493.1, 379 aa), DSM104329_RS06030 (WP_259314494.1, 315 aa), DSM104329_RS06035 (WP_259314495.1, 413 aa), DSM104329_RS06040 (WP_259314496.1, 371 aa), DSM104329_RS06140 (WP_259314516.1, 402 aa), DSM104329_RS06175 (WP_259314523.1, 381 aa), DSM104329_RS06250 (WP_259314538.1, 386 aa), DSM104329_RS06355 (WP_259314559.1, 381 aa), DSM104329_RS06490 (WP_259314586.1, 403 aa), DSM104329_RS07075 (WP_259314698.1, 370 aa), DSM104329_RS07620 (WP_259314798.1, 380 aa), DSM104329_RS07625 (WP_259314799.1, 337 aa), DSM104329_RS07980 (WP_259314876.1, 407 aa), DSM104329_RS08950 (WP_259315088.1, 399 aa), DSM104329_RS09615 (WP_259315213.1, 395 aa), DSM104329_RS10225 (WP_259315330.1, 392 aa), DSM104329_RS11500 (WP_259315581.1, 388 aa), DSM104329_RS11815 (WP_259315643.1, 382 aa), DSM104329_RS14110 (WP_259316081.1, 441 aa), DSM104329_RS14630 (WP_259310581.1, 373 aa), DSM104329_RS17465 (WP_259311130.1, 554 aa), DSM104329_RS17620 (WP_259311159.1, 408 aa), DSM104329_RS18300 (WP_259311285.1, 394 aa), DSM104329_RS19010 (WP_259311426.1, 414 aa), DSM104329_RS21980 (WP_259311997.1, 388 aa), DSM104329_RS22875 (WP_259312168.1, 395 aa), DSM104329_RS22915 (WP_259312176.1, 382 aa), DSM104329_RS23150 (WP_259312223.1, 386 aa), DSM104329_RS24540 (WP_259312488.1, 630 aa), DSM104329_RS27070 (WP_259312983.1, 395 aa), DSM104329_RS27910 (WP_259313149.1, 394 aa)
- AcpP, Acyl carrier protein (COG0236): DSM104329_RS11200 (WP_259315523.1, 82 aa), DSM104329_RS14190 (WP_259316096.1, 1266 aa), DSM104329_RS16430 (WP_259310929.1, 89 aa), DSM104329_RS20975 (WP_259311801.1, 96 aa)
Not found in this genome: AccA (COG0825), AccC (COG0439), AccD (COG0777), FabA (COG0764)

Pathway or system: Fatty acids biosynthesis.
